A KEGG organism pathway
Organism: Alteromonas marina (Prokaryotes > Bacteria > other Gammaproteobacteria > Alteromonas)
Projected from a reference pathway through KEGG orthologs, so not all of it need apply to this organism.
Only part of this genome's gene assignments is listed here.

## Reactions
1,2-Dichloroethane => 2-Chloroethanol. 1,2-Dichloroethane + H2O <=> 2-Chloroethanol + Hydrochloric acid (R05284, EC 3.8.1.5). Catalysed by haloalkane dehalogenase: ACI7YQ_08165.
Chloroacetaldehyde => Chloroacetic acid. Chloroacetaldehyde + NAD+ + H2O <=> Chloroacetic acid + NADH + H+ (R05286, EC 1.2.1.3). Catalysed by aldehyde dehydrogenase (NAD+): ACI7YQ_02305.
Chloroacetic acid => Glycolate. Chloroacetic acid + H2O <=> Glycolate + Hydrochloric acid (R05287, EC 3.8.1.2). Catalysed by 2-haloacid dehalogenase: ACI7YQ_01475, ACI7YQ_08025.
trans-1,3-Dichloropropene => trans-3-Chloro-2-propene-1-ol. trans-1,3-Dichloropropene + H2O <=> trans-3-Chloro-2-propene-1-ol + Hydrochloric acid (R05367, EC 3.8.1.5). Catalysed by haloalkane dehalogenase: ACI7YQ_08165.
trans-3-Chloro-2-propene-1-ol => trans-3-Chloroallyl aldehyde. trans-3-Chloro-2-propene-1-ol + NAD+ <=> trans-3-Chloroallyl aldehyde + NADH + H+ (R05233, EC 1.1.1.1). Catalysed by S-(hydroxymethyl)glutathione dehydrogenase / alcohol dehydrogenase: ACI7YQ_14835.
trans-3-Chloroallyl aldehyde => trans-3-Chloroacrylic acid. trans-3-Chloroallyl aldehyde + H2O <=> trans-3-Chloroacrylic acid + 2 H+ (R05237, EC 1.2.1.3). Catalysed by aldehyde dehydrogenase (NAD+): ACI7YQ_02305.
cis-1,3-Dichloropropene => cis-3-Chloro-2-propene-1-ol. cis-1,3-Dichloropropene + H2O <=> cis-3-Chloro-2-propene-1-ol + Hydrochloric acid (R05368, EC 3.8.1.5). Catalysed by haloalkane dehalogenase: ACI7YQ_08165.
cis-3-Chloro-2-propene-1-ol => cis-3-Chloroallyl aldehyde. cis-3-Chloro-2-propene-1-ol + NAD+ <=> cis-3-Chloroallyl aldehyde + NADH + H+ (R05234, EC 1.1.1.1). Catalysed by S-(hydroxymethyl)glutathione dehydrogenase / alcohol dehydrogenase: ACI7YQ_14835.
cis-3-Chloroallyl aldehyde => cis-3-Chloroacrylic acid. cis-3-Chloroallyl aldehyde + H2O <=> cis-3-Chloroacrylic acid + 2 H+ (R05238, EC 1.2.1.3). Catalysed by aldehyde dehydrogenase (NAD+): ACI7YQ_02305.

This pathway is Chloroalkane and chloroalkene degradation - Alteromonas marina.
KEGG pathway amab00625
Class: Metabolism > Xenobiotics biodegradation and metabolism
